Organism: Spiroplasma alleghenense. Proteins placed by automatic annotation (unreviewed entries).

Sub-pathway: glycine from L-serine
Step 1 of 1: glycine hydroxymethyltransferase (EC 2.1.2.1). Genes: glyA (SALLE_v1c00520, A0A345Z299)
  (6R)-5,10-methylene-5,6,7,8-tetrahydrofolate + glycine + H2O = (6S)-5,6,7,8-tetrahydrofolate + L-serine [RHEA:15481]

Pathway: glycine biosynthesis (amino-acid biosynthesis) in Spiroplasma alleghenense.
